AGORA2 Streptococcus peroris ATCC 700780: Pentose and glucuronate interconversions
Organism: Streptococcus peroris ATCC 700780
5 reactions and 5 genes.

1. L-arabinitol:NADP oxidoreductase (ABTOXy), EC 1.1.1.21
   L-arabinitol + NADP+ <-> L-arabinose + H+ + NADPH  (cytosol)
   Genes: g.3605.peg.212

2. L-arabinose isomerase (ARAI), EC 5.3.1.4
   L-arabinose <-> L-Ribulose  (cytosol)
   Genes: g.3605.peg.779

3. D ribose aldose ketose isomerase (DRIBI)
   D-ribose <-> D-ribulose  (cytosol)
   Genes: g.3605.peg.435

4. L-ribulose-5-phosphate 3-epimerase (RB5PE), EC 5.1.3.22, 5.-.-.-
   L-Ribulose 5-phosphate <-> L-Xylulose 5-phosphate  (cytosol)
   Genes: 888746.3.911_38.peg

5. xylose isomerase (XYLI1), EC 5.3.1.5
   aldehydo-D-xylose <-> D-xylulose  (cytosol)
   Genes: g.3605.peg.1011